# Vesicle trafficking > post-Golgi trafficking > coat protein recruiting > ARF-GTPase activation

Organism: Spirodela polyrhiza
Source: MapMan bin assignment (PLAZA 5.0)

Vesicle trafficking > post-Golgi trafficking > coat protein recruiting > ARF-GTPase activation > class I ARF-GAP protein (2):
Spipo1G0048600, Spipo4G0062800

Vesicle trafficking > post-Golgi trafficking > coat protein recruiting > ARF-GTPase activation > class II ARF-GAP protein (4):
- Spipo15G0046200
- Spipo23G0022600
- Spipo5G0064300
- Spipo6G0070600

Vesicle trafficking > post-Golgi trafficking > coat protein recruiting > ARF-GTPase activation > class III ARF-GAP protein (2):
Spipo13G0043600, Spipo8G0026000

Vesicle trafficking > post-Golgi trafficking > coat protein recruiting > ARF-GTPase activation > class IV ARF-GAP protein (1):
Spipo29G0008400

Identifier: 22.3.2.3
Parent bin: Vesicle trafficking > post-Golgi trafficking > coat protein recruiting
Child terms with annotated genes: Vesicle trafficking > post-Golgi trafficking > coat protein recruiting > ARF-GTPase activation > class I ARF-GAP protein (2); Vesicle trafficking > post-Golgi trafficking > coat protein recruiting > ARF-GTPase activation > class II ARF-GAP protein (4); Vesicle trafficking > post-Golgi trafficking > coat protein recruiting > ARF-GTPase activation > class III ARF-GAP protein (2); Vesicle trafficking > post-Golgi trafficking > coat protein recruiting > ARF-GTPase activation > class IV ARF-GAP protein (1)
